Creatine biosynthesis in Poecilia reticulata

Class: Amine and polyamine biosynthesis. Proteins placed by automatic annotation (unreviewed entries).

Sub-pathway: creatine from L-arginine and glycine
Step 1 of 2: glycine amidinotransferase (EC 2.1.4.1). Genes: ENSPREG00000018938.1 (A0A3P9Q1G8)
  L-arginine + glycine = guanidinoacetate + L-ornithine [RHEA:13201]
Step 2 of 2: guanidinoacetate N-methyltransferase (EC 2.1.1.2). Genes: ENSPREG00000011023.1 (A0A3P9P3D0)
  guanidinoacetate + S-adenosyl-L-methionine = creatine + S-adenosyl-L-homocysteine + H(+) [RHEA:10656]
